Organism: Ananas comosus
Source: MapMan bin assignment (PLAZA 5.0)

Genes assigned to this bin (1):
- Aco012489

MapMan bin: Protein homeostasis > ubiquitin-proteasome system > ubiquitin-fold protein conjugation > ubiquitin conjugation (ubiquitylation) > ubiquitin-activating E1 protein (UBA)
Identifier: 19.2.2.1.2
Parent bin: Protein homeostasis > ubiquitin-proteasome system > ubiquitin-fold protein conjugation > ubiquitin conjugation (ubiquitylation)
